Organism: Mus musculus (translated from human by orthology)

Regulation collected from pathway and interaction resources:
Mapk1 (Mitogen-activated protein kinase 1) inhibits [this gene product] [SIGNOR, Sparser, iPTMnet; PMID 22028470]
Creb1 (Cyclic AMP-responsive element-binding protein 1) induces transcription of [this gene product] [ExTRI, NTNU.Curated, Pavlidis2021, RegNetwork, TRED, TRRUST, DoRothEA confidence A; PMID 14754893]
Crem (cAMP-responsive element modulator) induces transcription of [this gene product] [ExTRI, NTNU.Curated; PMID 14754893]
[this gene product] ([this gene product]) represses transcription of [this gene product] [SIGNOR; PMID 22028471]
Foxp3 (Forkhead box protein P3) regulates transcription of [this gene product] [HTRIdb; PMID 20554955]
Phosphorylation at Ser139 by Mapk1 [PhosphoSite, SIGNOR, Sparser; PMID 22028470]
Binding partners, no direction known: App [HINT, InnateDB; PMID 21244100, 21832049]; Ncor2 [Cui2007, Wang]

Target: Etv3
Identifier: Q8R4Z4
Protein name: ETS translocation variant 3